Cell wall organisation > sporopollenin
Carpinus fangiana, MapMan bin assignment (PLAZA 5.0)

Identifier: 21.8
Parent bin: Cell wall organisation
Child terms with annotated genes: Cell wall organisation > sporopollenin > biosynthesis (10); Cell wall organisation > sporopollenin > export (1); Cell wall organisation > sporopollenin > exine wall formation (3)

Cell wall organisation > sporopollenin > biosynthesis (10):
Cfa003793, Cfa005174, Cfa008957, Cfa010455, Cfa011116, Cfa016950, Cfa017799, Cfa018600, Cfa020123, Cfa022224

Cell wall organisation > sporopollenin > export (1):
Cfa016927

Cell wall organisation > sporopollenin > exine wall formation (3):
- Cfa009459
- Cfa017053
- Cfa017258
